A KEGG organism pathway
Organism: Edwardsiella sp. LADL05-105 (Prokaryotes > Bacteria > Enterobacteria > Edwardsiella)
Derived from the reference map by orthology, which does not show that the pathway is active here.

Genes
- AAZ33_18820: glycoside hydrolase [K01186; EC 3.2.1.18]
- AAZ33_09895: glycoside hydrolase family 2 [K01192; EC 3.2.1.25]
- AAZ33_13805: carbohydate-binding domain-containing protein [K12373; EC 3.2.1.52]

Name of this pathway: Other glycan degradation - Edwardsiella sp. LADL05-105
KEGG pathway edl00511
Class: Metabolism > Glycan biosynthesis and metabolism
